Pathway: Pentose phosphate pathway - Paramacrobiotus metropolitanus
KEGG pathway pmeo00030
Organism: Paramacrobiotus metropolitanus (Eukaryotes > Animals > other Ecdysozoa > Tardigrades)
The steps and any description are KEGG's general ones. This genome's genes are matched to them by orthology.
Only part of this genome's gene assignments is listed here.
Class: Metabolism > Carbohydrate metabolism

[Pentose phosphate pathway (Pentose phosphate cycle) (module M00004, complete in this genome)]
Step 1: beta-D-Glucose 6-phosphate => D-Glucono-1,5-lactone 6-phosphate. beta-D-Glucose 6-phosphate + NADP+ <=> D-Glucono-1,5-lactone 6-phosphate + NADPH + H+ (R02736, EC 1.1.1.363, 1.1.1.49). Catalysed by glucose-6-phosphate 1-dehydrogenase: 129591376. Alternatively: beta-D-Glucose 6-phosphate + NAD+ <=> D-Glucono-1,5-lactone 6-phosphate + NADH + H+ (R10907, EC 1.1.1.363). Catalysed by glucose-6-phosphate 1-dehydrogenase: 129591376.
Step 2: D-Glucono-1,5-lactone 6-phosphate => 6-Phospho-D-gluconate. D-Glucono-1,5-lactone 6-phosphate + H2O <=> 6-Phospho-D-gluconate (R02035, EC 3.1.1.31). Catalysed by 6-phosphogluconolactonase: 129590183.
Step 3: 6-Phospho-D-gluconate => D-Ribulose 5-phosphate. 6-Phospho-D-gluconate + NADP+ <=> D-Ribulose 5-phosphate + CO2 + NADPH + H+ (R01528, EC 1.1.1.44). Catalysed by 6-phosphogluconate dehydrogenase: 129600099. Alternatively: 6-Phospho-D-gluconate + NAD+ <=> D-Ribulose 5-phosphate + CO2 + NADH + H+ (R10221, EC 1.1.1.343). Catalysed by 6-phosphogluconate dehydrogenase: 129600099.
Step 4: D-Ribulose 5-phosphate <=> D-Xylulose 5-phosphate (R01529, EC 5.1.3.1). Catalysed by ribulose-phosphate 3-epimerase: 129588263.
Step 5: From the product of step 3: D-Ribulose 5-phosphate <=> D-Ribose 5-phosphate. D-Ribose 5-phosphate <=> D-Ribulose 5-phosphate (R01056, EC 5.3.1.6). Catalysed by ribose 5-phosphate isomerase A: 129587590.
Step 6: D-Ribose 5-phosphate + D-Xylulose 5-phosphate <=> Sedoheptulose 7-phosphate + D-Glyceraldehyde 3-phosphate. Sedoheptulose 7-phosphate + D-Glyceraldehyde 3-phosphate <=> D-Ribose 5-phosphate + D-Xylulose 5-phosphate (R01641, EC 2.2.1.1). Catalysed by transketolase: 129591375.
Step 7: Sedoheptulose 7-phosphate + D-Glyceraldehyde 3-phosphate <=> D-Erythrose 4-phosphate + D-Fructose 6-phosphate (R08575, EC 2.2.1.2). Catalysed by transaldolase: 129586220.
Step 8: D-Erythrose 4-phosphate + D-Xylulose 5-phosphate <=> D-Fructose 6-phosphate + D-Glyceraldehyde 3-phosphate. D-Fructose 6-phosphate + D-Glyceraldehyde 3-phosphate <=> D-Erythrose 4-phosphate + D-Xylulose 5-phosphate (R01067, EC 2.2.1.1). Catalysed by transketolase: 129591375.
Step 9: D-Fructose 6-phosphate <=> alpha-D-Glucose 6-phosphate. alpha-D-Glucose 6-phosphate <=> D-Fructose 6-phosphate (R13199, EC 5.3.1.9). Catalysed by glucose-6-phosphate isomerase: 129591461.
Step 10: alpha-D-Glucose 6-phosphate <=> beta-D-Glucose 6-phosphate (R02739, EC 5.3.1.9). Catalysed by glucose-6-phosphate isomerase: 129591461.

[Further reactions]
* D-Fructose 6-phosphate => D-Fructose 1,6-bisphosphate. ATP + D-Fructose 6-phosphate <=> ADP + D-Fructose 1,6-bisphosphate (R00756, EC 2.7.1.11). Catalysed by 6-phosphofructokinase 1: 129593401.
* D-Fructose 1,6-bisphosphate <=> D-Glyceraldehyde 3-phosphate. D-Fructose 1,6-bisphosphate <=> Glycerone phosphate + D-Glyceraldehyde 3-phosphate (R01068, EC 4.1.2.13). Catalysed by fructose-bisphosphate aldolase, class I: 129580818.
* D-Ribose 5-phosphate <=> 5-Phospho-alpha-D-ribose 1-diphosphate. ATP + D-Ribose 5-phosphate <=> AMP + 5-Phospho-alpha-D-ribose 1-diphosphate (R01049, EC 2.7.6.1). Catalysed by ribose-phosphate pyrophosphokinase: 129584470.
* D-Fructose 1,6-bisphosphate => D-Fructose 6-phosphate. D-Fructose 1,6-bisphosphate + H2O <=> D-Fructose 6-phosphate + Orthophosphate (R00762, EC 3.1.3.11). Catalysed by fructose-1,6-bisphosphatase I: 129594744.
* alpha-D-Glucose 6-phosphate <=> beta-D-Fructose 6-phosphate (R02740, EC 5.3.1.9). Catalysed by glucose-6-phosphate isomerase: 129591461.
* D-Glucono-1,5-lactone => D-Gluconic acid. D-Glucono-1,5-lactone + H2O <=> D-Gluconic acid (R01519, EC 3.1.1.17). Catalysed by gluconolactonase: 129600247.
* D-Ribose <=> D-Ribose 5-phosphate. ATP + D-Ribose <=> ADP + D-Ribose 5-phosphate (R01051, EC 2.7.1.15). Catalysed by ribokinase: 129584529.
* alpha-D-Ribose 1-phosphate <=> D-Ribose 5-phosphate (R01057, EC 5.4.2.2, 5.4.2.7). Catalysed by phosphoglucomutase: 129589192; phosphoglucomutase / phosphopentomutase: 129586746.
* Sedoheptulose => Sedoheptulose 7-phosphate. ATP + Sedoheptulose <=> ADP + Sedoheptulose 7-phosphate (R01844, EC 2.7.1.14). Catalysed by sedoheptulokinase: 129599699.
* 2-Deoxy-D-ribose 1-phosphate <=> 2-Deoxy-D-ribose 5-phosphate (R02749, EC 5.4.2.7). Catalysed by phosphoglucomutase / phosphopentomutase: 129586746.
* 2-Deoxy-D-ribose 5-phosphate <=> D-Glyceraldehyde 3-phosphate. 2-Deoxy-D-ribose 5-phosphate <=> D-Glyceraldehyde 3-phosphate + Acetaldehyde (R01066, EC 4.1.2.4). Catalysed by deoxyribose-phosphate aldolase: 129580643.
* Deoxyribose <=> 2-Deoxy-D-ribose 5-phosphate. 2-Deoxy-D-ribose 5-phosphate + ADP <=> Deoxyribose + ATP (R02750, EC 2.7.1.15). Catalysed by ribokinase: 129584529.

[Modules complete in this genome]
* Pentose phosphate pathway (Pentose phosphate cycle) (M00004)
* PRPP biosynthesis, ribose-5P => PRPP (M00005)
* Pentose phosphate pathway, oxidative phase, glucose-6P => ribulose-5P (M00006)
* Pentose phosphate pathway, non-oxidative phase, fructose-6P => ribose-5P (M00007)
